# Arginine biosynthesis - Aspergillus fumigatus
KEGG pathway afm00220
Organism: Aspergillus fumigatus (Eukaryotes > Fungi > Ascomycetes > Eurotiomycetes)
Projected from a reference pathway through KEGG orthologs, so not all of it need apply to this organism.
Class: Metabolism > Amino acid metabolism

Ornithine biosynthesis, glutamate => ornithine (module M00028, complete in this genome):
Step 1: L-Glutamate => N-Acetyl-L-glutamate. Acetyl-CoA + L-Glutamate <=> CoA + N-Acetyl-L-glutamate (R00259, EC 2.3.1.1). Catalysed by amino-acid N-acetyltransferase: AFUA_2G11490; glutamate N-acetyltransferase / amino-acid N-acetyltransferase: AFUA_5G08120.
Step 2: N-Acetyl-L-glutamate => N-Acetyl-L-glutamate 5-phosphate. ATP + N-Acetyl-L-glutamate <=> ADP + N-Acetyl-L-glutamate 5-phosphate (R02649, EC 2.7.2.8). Catalysed by N-acetyl-gamma-glutamyl-phosphate reductase / acetylglutamate kinase: AFUA_6G02910.
Step 3: N-Acetyl-L-glutamate 5-phosphate => N-Acetyl-L-glutamate 5-semialdehyde. N-Acetyl-L-glutamate 5-semialdehyde + Orthophosphate + NADP+ <=> N-Acetyl-L-glutamate 5-phosphate + NADPH + H+ (R03443, EC 1.2.1.38). Catalysed by N-acetyl-gamma-glutamyl-phosphate reductase / acetylglutamate kinase: AFUA_6G02910.
Step 4: N-Acetyl-L-glutamate 5-semialdehyde => N-Acetylornithine. N-Acetylornithine + 2-Oxoglutarate <=> N-Acetyl-L-glutamate 5-semialdehyde + L-Glutamate (R02283, EC 2.6.1.11). Catalysed by acetylornithine aminotransferase: AFUA_2G12470.
Step 5: N-Acetylornithine => L-Ornithine. N-Acetylornithine + H2O <=> Acetate + L-Ornithine (R00669, EC 3.5.1.16). Catalysed by acetylornithine deacetylase: AFUA_6G06800. Alternatively: N-Acetylornithine + L-Glutamate <=> L-Ornithine + N-Acetyl-L-glutamate (R02282, EC 2.3.1.35). Catalysed by glutamate N-acetyltransferase / amino-acid N-acetyltransferase: AFUA_5G08120.

Arginine biosynthesis, ornithine => arginine (module M00844, complete in this genome):
Step 1: Carbamoyl phosphate + L-Ornithine => L-Citrulline. Carbamoyl phosphate + L-Ornithine <=> Orthophosphate + L-Citrulline (R01398, EC 2.1.3.3). Catalysed by ornithine carbamoyltransferase: AFUA_4G07190.
Step 2: L-Citrulline + L-Aspartate => N-(L-Arginino)succinate. ATP + L-Citrulline + L-Aspartate <=> AMP + Diphosphate + N-(L-Arginino)succinate (R01954, EC 6.3.4.5). Catalysed by argininosuccinate synthase: AFUA_2G04310.
Step 3: N-(L-Arginino)succinate => L-Arginine + Fumarate. N-(L-Arginino)succinate <=> Fumarate + L-Arginine (R01086, EC 4.3.2.1). Catalysed by argininosuccinate lyase: AFUA_3G07790.

Ornithine-ammonia cycle (module M00978, partly present):
Step 1: Ammonia => L-Glutamine. ATP + L-Glutamate + Ammonia <=> ADP + Orthophosphate + L-Glutamine (R00253, EC 6.3.1.2). Catalysed by glutamine synthetase: AFUA_2G15390, AFUA_4G03710, AFUA_4G13120, AFUA_6G03530.
Step 2: L-Glutamine => Carbamoyl phosphate. 2 ATP + L-Glutamine + HCO3- + H2O <=> 2 ADP + Orthophosphate + L-Glutamate + Carbamoyl phosphate (R00575, EC 6.3.5.5). Catalysed by carbamoyl-phosphate synthase large subunit: AFUA_2G10070; carbamoyl-phosphate synthase small subunit: AFUA_5G06780; carbamoyl-phosphate synthase / aspartate carbamoyltransferase: AFUA_6G11310.
Step 3: Carbamoyl phosphate => L-Citrulline. Reaction R01398 (AFUA_4G07190), as in step 1 of module M00844.
Step 4: L-Citrulline => N-(L-Arginino)succinate. Reaction R01954 (AFUA_2G04310), as in step 2 of module M00844.
Step 5: N-(L-Arginino)succinate => L-Arginine. Reaction R01086 (AFUA_3G07790), as in step 3 of module M00844.
Step 6: L-Arginine => CO2 + Ammonia. Reaction R13308. No gene is listed for this step.

Further reactions:
* N-Acetyl-L-citrulline => L-Citrulline. N-Acetyl-L-citrulline + H2O <=> Acetate + L-Citrulline (R09107, EC 3.5.1.16). Catalysed by acetylornithine deacetylase: AFUA_6G06800.
* L-Arginine => L-Ornithine + Urea. L-Arginine + H2O <=> L-Ornithine + Urea (R00551, EC 3.5.3.1). Catalysed by arginase: AFUA_3G11430.
* L-Glutamate <=> Ammonia. L-Glutamate + NAD+ + H2O <=> 2-Oxoglutarate + Ammonia + NADH + H+ (R00243, EC 1.4.1.2). Catalysed by glutamate dehydrogenase: AFUA_2G06000.
* L-Glutamate <=> Ammonia. L-Glutamate + NADP+ + H2O <=> 2-Oxoglutarate + Ammonia + NADPH + H+ (R00248, EC 1.4.1.4). Catalysed by glutamate dehydrogenase (NADP+): AFUA_4G06620.
* L-Glutamine => Ammonia. L-Glutamine + H2O <=> L-Glutamate + Ammonia (R00256, EC 6.3.5.5). Catalysed by carbamoyl-phosphate synthase large subunit: AFUA_2G10070; carbamoyl-phosphate synthase small subunit: AFUA_5G06780; carbamoyl-phosphate synthase / aspartate carbamoyltransferase: AFUA_6G11310.
* Urea <=> Urea-1-carboxylate. ATP + Urea + HCO3- <=> ADP + Orthophosphate + Urea-1-carboxylate (R00774, EC 6.3.4.6). Catalysed by urea/guanidine carboxylase: AFUA_1G15520.
* Urea => Ammonia + HCO3-. Urea + 2 H2O <=> HCO3- + 2 Ammonia (R13420, EC 3.5.1.5). Catalysed by urease: AFUA_1G04560.
* 2-Oxoglutarate => L-Glutamate. L-Alanine + 2-Oxoglutarate <=> Pyruvate + L-Glutamate (R00258, EC 2.6.1.2). Catalysed by alanine transaminase: AFUA_6G07770.
* 2-Oxoglutarate => L-Glutamate. L-Aspartate + 2-Oxoglutarate <=> Oxaloacetate + L-Glutamate (R00355, EC 2.6.1.1). Catalysed by aspartate aminotransferase, cytoplasmic: AFUA_1G04160, AFUA_2G09650, AFUA_6G02490; aspartate aminotransferase, mitochondrial: AFUA_4G10410.

Modules complete in this genome:
* Ornithine biosynthesis, glutamate => ornithine (M00028)
* Arginine biosynthesis, ornithine => arginine (M00844)
